Organism: Zea mays
Source: CornCyc table of 20230103 (computationally predicted pathway/genome database)

Reactions in order:
1. chorismate => isochorismate (EC 5.4.4.2)
   enzyme: isochorismate synthase, encoded by Zm00001eb310840
2. H+ + isochorismate + 2-oxoglutarate => (1R,2S,5S,6S)-2-succinyl-5-enolpyruvyl-6-hydroxycyclohex-3-ene-1-carboxylate + CO2 (EC 2.2.1.9)
   enzyme: 2-succinyl-5-enolpyruvyl-6-hydroxy-3-cyclohexene-1-carboxylate synthase, encoded by Zm00001eb245360, Zm00001eb245370
3. (1R,2S,5S,6S)-2-succinyl-5-enolpyruvyl-6-hydroxycyclohex-3-ene-1-carboxylate => (1R,6R)-6-hydroxy-2-succinylcyclohexa-2,4-diene-1-carboxylate + pyruvate (EC 4.2.99.20)
   enzyme: (1R,6R)-2-succinyl-6-hydroxy-2,4-cyclohexadiene-1-carboxylate synthase, encoded by Zm00001eb145490, Zm00001eb245360, Zm00001eb245370
4. (1R,6R)-6-hydroxy-2-succinylcyclohexa-2,4-diene-1-carboxylate => 2-succinylbenzoate + H2O (EC 4.2.1.113)
   enzyme: o-succinylbenzoate synthase, encoded by Zm00001eb245360, Zm00001eb245370
5. 2-succinylbenzoate + coenzyme A + ATP => 4-(2'-carboxyphenyl)-4-oxobutyryl-CoA + AMP + diphosphate (EC 6.2.1.26)
   enzyme: o-succinylbenzoate—CoA ligase, encoded by Zm00001eb261830
6. H+ + 4-(2'-carboxyphenyl)-4-oxobutyryl-CoA => 1,4-dihydroxy-2-naphthoyl-CoA + H2O (EC 4.1.3.36)
   enzyme: 1,4-dihydroxy-2-naphthoyl-CoA synthase, encoded by Zm00001eb157640, Zm00001eb321480
7. 1,4-dihydroxy-2-naphthoyl-CoA + H2O => H+ + 1,4-dihydroxy-2-naphthoate + coenzyme A (EC 3.1.2.28)
   enzyme: 1,4-dihydroxy-2-naphthoyl-CoA hydrolase, encoded by Zm00001eb033120, Zm00001eb217120, Zm00001eb245360, Zm00001eb245370, Zm00001eb306670, Zm00001eb417500, Zm00001eb417510

Genes (12): Zm00001eb310840, Zm00001eb245360, Zm00001eb245370, Zm00001eb145490, Zm00001eb261830, Zm00001eb157640, Zm00001eb321480, Zm00001eb033120, Zm00001eb217120, Zm00001eb306670, Zm00001eb417500, Zm00001eb417510

The pathway described above is: 2-carboxy-1,4-naphthoquinol biosynthesis

Identifier: PWY-5837
Pathway class: 1,4-Dihydroxy-2-Naphthoate Biosynthesis
Part of: superpathway of phylloquinol biosynthesis
Linked pathways: 1,4-dihydroxy-2-naphthoate -> demethylmenaquinol-8 biosynthesis I
Evidence in the reference record: experimental

Summary (from the reference record of this pathway):
2-carboxy-1,4-naphthoquinol is a branch point metabolite leading to the biosynthesis of menaquinone (vitamin K2, in bacteria), phylloquinone (vitamin K1 in plants), and many plant pigments, including some two-ring naphthoquinones (such as lawsone and juglone) and the three-ring anthraquinones (such as alizarin and munjistin). These pigments are mostly found in Rubiaceae, where at least some of them are phytoalexins involved in plant defense. Many of these pigments were used as dyes since the early human history. The benzenoid ring (or A ring) of 1,4-dihydroxy-2-naphthoate is derived from chorismate, derived via the shikimate pathway. The quinone ring (or B ring) is formed by addition of 2-oxoglutarate.
